Lipids in Neptunomonas antarctica S3 22
Subsystem of EMBL GEMs Neptunomonas antarctica S3 22, a genome-scale metabolic model of Neptunomonas antarctica S3 22. It holds 5 reactions and 2 genes.
The model file names no subsystems; reactions are grouped by the subsystem or pathway that their identifiers have in BiGG, VMH, KEGG or MetaCyc, so a group may be only a fragment of its pathway.

reaction | equation | compartment | EC | gene rule | PMID
ACACT5r_1: Acetyl CoA C acyltransferase  decanoyl CoA | Acetyl-CoA + Decanoyl CoA <=> 3-Oxododecanoyl-CoA + CoA | cytosol | 2.3.1.16 | WP_054340321.1 | -
ACACT6r_1: Acetyl CoA C acyltransferase  dodecanoyl CoA | Acetyl-CoA + Dodecanoyl CoA n C120CoA <=> 3-Oxotetradecanoyl-CoA + CoA | cytosol | - | WP_054340321.1 | -
ACOAD20: Acyl CoA dehydrogenase  2 methylbutnoyl CoA | O2 + 2 2-Methylbutanoyl-CoA => 2 H2O + 2 Trans-2-Methylbut-2-enoyl-CoA | cytosol | 1.3.99.2 | WP_054341026.1 | -
ACOAD4_1: Acyl CoA dehydrogenase  decanoyl CoA | NAD+ + Decanoyl CoA <=> Trans-Dec-2-enoyl-CoA + H+ + NADH | cytosol | 1.1.1, 1.3.99.3 | WP_054341026.1 | -
ACOAD5_1: Acyl CoA dehydrogenase  dodecanoyl CoA | NAD+ + Dodecanoyl CoA n C120CoA <=> H+ + NADH + Trans Dodec 2 enoyl CoA | cytosol | - | WP_054341026.1 | -